Organism: Brassica rapa
Source: MapMan bin assignment (PLAZA 5.0)

Phase (22):
BraA07t28988Z, BraA08t32987Z, BraA09t35974Z, BraSC141t45623Z, BraA09t36296Z, BraA09t41646Z, BraA06t26449Z, BraA07t29743Z, BraA06t26445Z, BraA06t26444Z, BraA03t09920Z, BraA04t17116Z, BraA09t37066Z, BraA01t02390Z, BraA08t34599Z, BraA08t35370Z, BraA06t24167Z, BraA06t26451Z, BraA05t23143Z, BraA06t26447Z, BraA10t44571Z, BraA06t27056Z

Phase (12):
BraA03t09933Z, BraA02t05164Z, BraA05t22975Z, BraA02t08196Z, BraA02t06763Z, BraA06t27325Z, BraA05t19500Z, BraA09t40723Z, BraA07t30162Z, BraA04t15864Z, BraA10t44546Z, BraA01t04504Z

MapMan bin: Carbohydrate metabolism > oxidative pentose phosphate pathway
Identifier: 3.9
Parent bin: Carbohydrate metabolism
Child terms with annotated genes: Carbohydrate metabolism > oxidative pentose phosphate pathway > oxidative phase (22); Carbohydrate metabolism > oxidative pentose phosphate pathway > non-oxidative phase (12)
